Pathway: C5-Branched dibasic acid metabolism - Aeribacillus pallidus
KEGG pathway apak00660
Organism: Aeribacillus pallidus (Prokaryotes > Bacteria > Bacilli > Aeribacillus)
Genes are placed on KEGG's reference pathway by orthology. The organism may not use every step.
Only part of this genome's gene assignments is listed here.
Class: Metabolism > Carbohydrate metabolism

Isoleucine biosynthesis, pyruvate => 2-oxobutanoate (module M00535, partly present):
1) Pyruvate => (R)-2-Methylmalate. Reaction R07399.
2) (R)-2-Methylmalate <=> 2-Methylmaleate. (R)-2-Methylmalate <=> 2-Methylmaleate + H2O (R03896, EC 4.2.1.35). Catalysed by 3-isopropylmalate/(R)-2-methylmalate dehydratase large subunit: AP3564_19055; 3-isopropylmalate/(R)-2-methylmalate dehydratase small subunit: AP3564_19050.
3) 2-Methylmaleate <=> D-erythro-3-Methylmalate. 2-Methylmaleate + H2O <=> D-erythro-3-Methylmalate (R03898, EC 4.2.1.35). Catalysed by 3-isopropylmalate/(R)-2-methylmalate dehydratase large subunit: AP3564_19055; 3-isopropylmalate/(R)-2-methylmalate dehydratase small subunit: AP3564_19050.
4) D-erythro-3-Methylmalate <=> 2-Oxobutanoate. 2-Oxobutanoate + CO2 + NADH + H+ <=> D-erythro-3-Methylmalate + NAD+ (R00994, EC 1.1.1.85). Catalysed by 3-isopropylmalate dehydrogenase: AP3564_19060.

Further reactions:
- Pyruvate => (S)-2-Acetolactate. (S)-2-Acetolactate + CO2 <=> 2 Pyruvate (R00226, EC 2.2.1.6). Catalysed by acetolactate synthase I/II/III large subunit: AP3564_02275, AP3564_19080; acetolactate synthase I/III small subunit: AP3564_19075.
- Itaconate <=> Itaconyl-CoA. ATP + Itaconate + CoA <=> ADP + Orthophosphate + Itaconyl-CoA (R02404, EC 6.2.1.5). Catalysed by succinyl-CoA synthetase alpha subunit: AP3564_16265; succinyl-CoA synthetase beta subunit: AP3564_16270.
